FoF1-type ATP synthase in Thermoplasmatales archaeon BRNA1

Genome GCA_000350305.1 (Thermoplasmatota); 1 of 12 orthologous groups present.

- AtpE, FoF1-type ATP synthase, membrane subunit c/Archaeal/vacuolar-type H+-ATPase, subunit K (COG0636; EC 7.1.2.2): TALC_00006 (AGI47021.1, 80 aa)
  ATP + H2O + 4 H(+)(in) = ADP + phosphate + 5 H(+)(out)
Not found in this genome: AtpA (COG0056), AtpD (COG0055), AtpG (COG0224), AtpH (COG0712), AtpC (COG0355), AtpB (COG0356), AtpF (COG0711), AtpI (COG3312), AtpZ (COG5336), Atp1 (COG5756), AtpR (COG5757)
